One subsystem of EMBL GEMs Belnapia moabensis DSM 16746, a genome-scale metabolic model of Belnapia moabensis DSM 16746: 20 reactions and 8 genes.
The model file names no subsystems; reactions are grouped by the subsystem or pathway that their identifiers have in BiGG, VMH, KEGG or MetaCyc, so a group may be only a fragment of its pathway.

- 2-Dehydro-D-gluconate [extracellular space] <=> 2-Dehydro-D-gluconate [periplasm]. Ketogluconate transport via diffusion  extracellular to periplasm, no gene assigned.
- 3-Oxoadipate [extracellular space] <=> 3-Oxoadipate [periplasm]. 3OXOADPt LPAREN ex RPAREN, no gene assigned.
- 4-Hydroxybenzoate [extracellular space] <=> 4-Hydroxybenzoate [periplasm]. 4-Hydroxybenzoate transport (extracellular), encoded by WP_043335057.1 or WP_052388885.1.
- Arsenate [extracellular space] <=> Arsenate [periplasm]. Arsenate transporter (extracellular to periplasm), encoded by WP_043335057.1 or WP_052388885.1.
- Benzyl alcohol [periplasm] <=> Benzyl alcohol [extracellular space]. Benzyl alcohol transport via diffusion (extraorganism to periplasm), encoded by WP_043335057.1 or WP_052388885.1.
- Benzoate [extracellular space] <=> Benzoate [periplasm]. Benzoate transport via diffusion (extracellular to periplasm), encoded by WP_043335057.1 or WP_052388885.1.
- Choline sulfate [extracellular space] <=> Choline sulfate [periplasm]. CHOLS LPAREN ex RPAREN, no gene assigned.
- Coniferol [extracellular space] <=> Coniferol [periplasm]. Conyferyl alcohol transport via diffusion  extracellular to periplasm, no gene assigned.
- Chromate [extracellular space] <=> Chromate [periplasm]. Cromate transport via diffusion (extracellular to periplasm), encoded by WP_043335057.1 or WP_052388885.1.
- Guanine [extracellular space] <=> Guanine [periplasm]. Guanine transport via diffusion (extracellular to periplasm), encoded by WP_043335057.1 or WP_052388885.1.
- 4-Hydroxyphenylacetate [extracellular space] <=> 4-Hydroxyphenylacetate [periplasm]. 4-hydroxyphenylacetate transport via diffusion (extracellular to periplasm), encoded by WP_043336141.1 or WP_084112270.1.
- Isobutyrate [extracellular space] <=> Isobutyrate [periplasm]. Isobutyrate transport via diffusion (extracellular to periplasm), encoded by WP_043335057.1 or WP_052388885.1.
- KDO(2)-lipid IV(A) [periplasm] => KDO(2)-lipid IV(A) [extracellular space]. KDO(2)-lipid IV A transport via vector (periplasm to extracellular), no gene assigned.
- Oxalate [extracellular space] <=> Oxalate [periplasm]. Oxalate:Formate antiporter (extracellular to periplasm), encoded by WP_043335057.1 or WP_052388885.1.
- 1-Propanol [extracellular space] <=> 1-Propanol [periplasm]. Propanol transport via diffusion (extracellular to periplasm), encoded by WP_043335057.1 or WP_052388885.1.
- Vanillin [extracellular space] <=> Vanillin [periplasm]. Vanillin transport via diffusion  extracellular to periplasm, no gene assigned.
- Novobiocin [extracellular space] <=> Novobiocin [periplasm]. Novobiocin transport via diffusion (extracellular to periplasm), spontaneous (no gene).
- H+ [periplasm] + Novobiocin [periplasm] => H+ [cytosol] + Novobiocin [extracellular space]. Novobiocin transport via TolC system, encoded by (WP_043337837.1 and WP_043337838.1 and WP_052388728.1) or (WP_043337838.1 and WP_052388728.1 and WP_052388870.1).
- Rifampin [extracellular space] <=> Rifampin [periplasm]. Rifampin transport via diffusion (extracellular to periplasm), spontaneous (no gene).
- H+ [periplasm] + Rifampin [periplasm] => H+ [cytosol] + Rifampin [extracellular space]. Rifampin transport via TolC system, encoded by (WP_043337837.1 and WP_043337838.1 and WP_052388728.1) or (WP_043337838.1 and WP_052388728.1 and WP_052388870.1).

Genes: WP_043335057.1, WP_052388885.1, WP_043336141.1, WP_084112270.1, WP_043337837.1, WP_043337838.1, WP_052388728.1, WP_052388870.1

Subsystem: Transport, Outer Membrane